Renal cell carcinoma - Mirounga leonina (Southern elephant seal)
KEGG pathway mlx05211
Organism: Mirounga leonina (Southern elephant seal) (Eukaryotes > Animals > Mammals > Carnivora)
Derived from the reference map by orthology, which does not show that the pathway is active here.
Class: Human Diseases > Cancer: specific types

Renal cell cancer (RCC) accounts for ~3% of human malignancies and its incidence appears to be rising. Although most cases of RCC seem to occur sporadically, an inherited predisposition to renal cancer accounts for 1-4% of cases. RCC is not a single disease, it has several morphological subtypes. Conventional RCC (clear cell RCC) accounts for ~80% of cases, followed by papillary RCC (10-15%), chromophobe RCC (5%), and collecting duct RCC (<1%). Genes potentially involved in sporadic neoplasms of each particular type are VHL, MET, BHD, and FH respectively. In the absence of VHL, hypoxia-inducible factor alpha (HIF-alpha) accumulates, leading to production of several growth factors, including vascular endothelial growth factor and platelet-derived growth factor. Activated MET mediates a number of biological effects including motility, invasion of extracellular matrix, cellular transformation, prevention of apoptosis and metastasis formation. Loss of functional FH leads to accumulation of fumarate in the cell, triggering inhibition of HPH and preventing targeted pVHL-mediated degradation of HIF-alpha. BHD mutations cause the Birt-Hogg-Dube syndrome and its associated chromophobe, hybrid oncocytic, and conventional (clear cell) RCC.

[Interactions and regulation (reference wiring, genes placed by orthology)]
- Key: -> activation, -| inhibition, => induced expression, =| repressed expression, --- binding, -+- dissociation, ..> indirect effect, -/- lost interaction, ... state change.
- EP300/CREBBP --- HIF1A/EPAS1
- HIF1A/EPAS1 => SLC2A1; VEGFA; TGFB1/TGFB2/TGFB3; PDGFB; TGFA
- ARNT/ARNT2 --- HIF1A/EPAS1
- HGF -> MET
- MET -> GAB1 (phosphorylation)
- MET -> GRB2
- GRB2 -> SOS2/SOS1
- GAB1 -> PIK3CB group (PIK3CB, PIK3CA, PIK3CD, PIK3R2, PIK3R1, PIK3R3); CRKL/CRK; PTPN11/118020136 [PTPN11]; GRB2
- PTPN11/118020136 [PTPN11] ..> MAPK3/MAPK1
- MAPK3/MAPK1 -> ETS1; JUN (phosphorylation)
- CRKL/CRK -> RAPGEF1
- RAPGEF1 -> RAP1A/RAP1B/118010439 [RAP1A]
- PIK3CB group ..> AKT1/AKT3/AKT2
- AKT1/AKT3/AKT2 -| BAD
- BRAF/RAF1/ARAF -> MAP2K1/MAP2K2 (phosphorylation)
- MAP2K1/MAP2K2 -> MAPK3/MAPK1 (phosphorylation)
- RAC1/118018155 [RAC1] -> PAK1 group (PAK1, PAK2, PAK3, PAK4, PAK5, PAK6)
- CDC42/118004774 [CDC42]/118011345 [CDC42] -> PAK1 group

[Genes]
- PIK3CB (118004424): phosphatidylinositol 4,5-bisphosphate 3-kinase catalytic subunit beta isoform [K00922; EC 2.7.1.153]
- PIK3CA (118006556): phosphatidylinositol 4,5-bisphosphate 3-kinase catalytic subunit alpha isoform [K00922; EC 2.7.1.153]
- PIK3CD (118020028): phosphatidylinositol 4,5-bisphosphate 3-kinase catalytic subunit delta isoform isoform X1 [K00922; EC 2.7.1.153]
- FH (118014543): fumarate hydratase, mitochondrial [K01679; EC 4.2.1.2]
- BAD (118016000): bcl2-associated agonist of cell death [K02158]
- PIK3R2 (118006042): phosphatidylinositol 3-kinase regulatory subunit beta [K02649]
- PIK3R1 (118016863): phosphatidylinositol 3-kinase regulatory subunit alpha isoform X1 [K02649]
- PIK3R3 (118019468): phosphatidylinositol 3-kinase regulatory subunit gamma [K02649]
- ETS1 (118013388): protein C-ets-1 isoform X1 [K02678]
- HRAS (118016228): GTPase HRas isoform X1 [K02833]
- SOS2 (118002069): son of sevenless homolog 2 isoform X1 [K03099]
- SOS1 (118007794): son of sevenless homolog 1 [K03099]
- RBX1 (117998640): E3 ubiquitin-protein ligase RBX1 isoform X1 [K03868; EC 2.3.2.32]
- CUL2 (118026626): cullin 2 [K03870]
- VHL (118005246): von Hippel-Lindau disease tumor supressor [K03871]
- 118009201: elongin-C-like [K03872]
- 118014748: elongin-C-like [K03872]
- ELOC (118014929): elongin-C isoform X1 [K03872]
- 118022014: elongin-C-like [K03872]
- ELOB (118021740): elongin-B [K03873]
- 118010439: Ras-related protein Rap-1A [K04353]
- RAP1A (118019003): ras-related protein Rap-1A [K04353]
- GRB2 (118024273): growth factor receptor-bound protein 2 [K04364]
- BRAF (118021159): serine/threonine-protein kinase B-raf isoform X1 [K04365; EC 2.7.11.1]
- RAF1 (118005431): RAF proto-oncogene serine/threonine-protein kinase isoform X1 [K04366; EC 2.7.11.1]
- MAP2K1 (118003336): dual specificity mitogen-activated protein kinase kinase 1 isoform X1 [K04368; EC 2.7.12.2]
- MAP2K2 (118004882): dual specificity mitogen-activated protein kinase kinase 2 [K04369; EC 2.7.12.2]
- MAPK3 (117999637): mitogen-activated protein kinase 3 isoform X1 [K04371; EC 2.7.11.24]
- MAPK1 (117999826): mitogen-activated protein kinase 1 isoform X1 [K04371; EC 2.7.11.24]
- RAC1 (117999338): ras-related C3 botulinum toxin substrate 1 isoform X1 [K04392]
- 118018155: LOW QUALITY PROTEIN: ras-related C3 botulinum toxin substrate 1-like [K04392]
- 118004774: cell division control protein 42 homolog [K04393]
- 118011345: cell division control protein 42 homolog [K04393]
- CDC42 (118019913): cell division control protein 42 homolog isoform X1 [K04393]
- PAK1 (118004217): serine/threonine-protein kinase PAK 1 [K04409; EC 2.7.11.1]
- PAK2 (118006973): serine/threonine-protein kinase PAK 2 [K04410; EC 2.7.11.1]
- CRKL (117999812): crk-like protein [K04438]
- CRK (118025226): adapter molecule crk isoform X1 [K04438]
- JUN (118019356): transcription factor AP-1 [K04448]
- AKT1 (118002024): RAC-alpha serine/threonine-protein kinase [K04456; EC 2.7.11.1]
- AKT3 (118014553): RAC-gamma serine/threonine-protein kinase isoform X1 [K04456; EC 2.7.11.1]
- AKT2 (118022658): RAC-beta serine/threonine-protein kinase isoform X1 [K04456; EC 2.7.11.1]
- EP300 (117998639): histone acetyltransferase p300 isoform X1 [K04498; EC 2.3.1.48]
- CREBBP (118021774): CREB-binding protein isoform X1 [K04498; EC 2.3.1.48]
- MET (118021010): hepatocyte growth factor receptor isoform X1 [K05099; EC 2.7.10.1]
- VEGFA (118001628): vascular endothelial growth factor A [K05448]
- HGF (118020685): hepatocyte growth factor [K05460]
- PAK3 (118012112): serine/threonine-protein kinase PAK 3 [K05733; EC 2.7.11.1]
- PAK4 (118022679): serine/threonine-protein kinase PAK 4 isoform X1 [K05734; EC 2.7.11.1]
- PAK6 (118002986): serine/threonine-protein kinase PAK 6 isoform X1 [K05735; EC 2.7.11.1]
- PAK5 (118011242): serine/threonine-protein kinase PAK 5 [K05736; EC 2.7.11.1]
- RAPGEF1 (118017569): rap guanine nucleotide exchange factor 1 isoform X1 [K06277]
- CDKN1A (118000822): cyclin-dependent kinase inhibitor 1 [K06625]
- PTPN11 (118018488): tyrosine-protein phosphatase non-receptor type 11 isoform X1 [K07293; EC 3.1.3.48]
- 118020136: tyrosine-protein phosphatase non-receptor type 11-like isoform X1 [K07293; EC 3.1.3.48]
- SLC2A1 (118019532): solute carrier family 2, facilitated glucose transporter member 1 [K07299]
- KRAS (118025572): GTPase KRas isoform X1 [K07827]
- NRAS (118000495): GTPase NRas [K07828]
- RAP1B (118008596): ras-related protein Rap-1b [K07836]
- HIF1A (118002352): hypoxia-inducible factor 1-alpha isoform X1 [K08268]
- TGFA (118007998): protransforming growth factor alpha isoform X1 [K08774]
- ARAF (118009801): serine/threonine-protein kinase A-Raf [K08845; EC 2.7.11.1]
- EPAS1 (118008175): endothelial PAS domain-containing protein 1 isoform X1 [K09095]
- ARNT (118000312): aryl hydrocarbon receptor nuclear translocator isoform X1 [K09097]
- TFE3 (118010245): transcription factor E3 isoform X1 [K09105]
- GAB1 (118022287): GRB2-associated-binding protein 1 [K09593]
- FLCN (118000161): folliculin isoform X1 [K09594]
- PRCC (118013923): proline-rich protein PRCC [K13105]
- TGFB1 (118022632): transforming growth factor beta-1 proprotein isoform X1 [K13375]
- TGFB2 (118014087): transforming growth factor beta-2 proprotein isoform X1 [K13376]
- TGFB3 (118002625): transforming growth factor beta-3 proprotein [K13377]
- ARNT2 (118023124): aryl hydrocarbon receptor nuclear translocator 2 [K15589]
- PDGFB (117998664): platelet-derived growth factor subunit B isoform X1 [K17386]
